Urea degradation in Parahoeflea halophila

Class: Nitrogen metabolism. Proteins placed by automatic annotation (unreviewed entries).

Sub-pathway: CO(2) and NH(3) from urea (urease route)
Step 1 of 1: urease (EC 3.5.1.5). Genes: ureA (SAMN05877838_2681, A0A286ICC3), ureB (SAMN05877838_2683, A0A286ICE5), ureC (SAMN05877838_2687, A0A286IER5)
  urea + 2 H2O + H(+) = hydrogencarbonate + 2 NH4(+) [RHEA:20557]
